# Mycolic acid biosynthesis - Candidatus Annandia pinicola
KEGG pathway apin00074
Organism: Candidatus Annandia pinicola (Prokaryotes > Bacteria > Enterobacteria > Annandia)
The steps and any description are KEGG's general ones. This genome's genes are matched to them by orthology.
Only part of this genome's gene assignments is listed here.
Class: Metabolism > Lipid metabolism

Reactions
- Apo-[acyl-carrier protein] => Acyl-carrier protein. CoA + Apo-[acyl-carrier protein] <=> Adenosine 3',5'-bisphosphate + Acyl-carrier protein (R01625, EC 2.7.8.7). Catalysed by holo-[acyl-carrier protein] synthase: acpS (GFK87_00091).
